EMBL GEMs Pseudomonas pohangensis DSM 17875: Murein Recycling
Organism: Pseudomonas pohangensis DSM 17875
27 reactions and 20 genes.
The model file names no subsystems; reactions are grouped by the subsystem or pathway that their identifiers have in BiGG, VMH, KEGG or MetaCyc, so a group may be only a fragment of its pathway.

reaction | equation | compartment | EC | gene rule | PMID
MDDEP2pp: Murein D,D-endopeptidase (murein3px4p) (periplasm) | H2O + Two disacharide linked murein units, tripeptide crosslinked tetrapeptide (A2pm->D-ala) (middle of chain) → Two linked disacharide tetrapeptide and tripeptide murein units (uncrosslinked, middle of chain) | periplasm | - | WP_090198044.1 or WP_090198686.1 | -
MLTGY2pp: Murein lytic transglycosylase (murein4p3p) (periplasm) | Two linked disacharide tetrapeptide and tripeptide murein units (uncrosslinked, middle of chain) → N-Acetyl-D-glucosamine(anhydrous)N-Acetylmuramyl-tripeptide + N-Acetyl-D-glucosamine(anhydrous)N-Acetylmuramyl-tetrapeptide | periplasm | - | WP_090192717.1 or WP_090192745.1 or WP_090193683.1 or WP_090195186.1 or WP_090195406.1 or WP_090198577.1 | -
AGM3PApp: N-Acetyl-D-glucosamine(anhydrous)N-Acetylmuramyl-tripeptide amidase (periplasm) | N-Acetyl-D-glucosamine(anhydrous)N-Acetylmuramyl-tripeptide + H2O → L-alanine-D-glutamate-meso-2,6-diaminoheptanedioate + N-Acetyl-D-glucosamine(anhydrous)N-Acetylmuramic acid | periplasm | - | WP_090196353.1 | -
3PEPTabcpp: Tripeptide (LalaDgluMdap) transport via ABC system (periplasm) | ATP [cytosol] + H2O [cytosol] + L-alanine-D-glutamate-meso-2,6-diaminoheptanedioate [periplasm] → L-alanine-D-glutamate-meso-2,6-diaminoheptanedioate [cytosol] + ADP [cytosol] + H+ [cytosol] + Phosphate [cytosol] | several | - | - | -
UM3PL: UDP-N-acetylmuramate:L-alanyl-gamma-D-glutamyl-meso-diaminopimelate ligase | L-alanine-D-glutamate-meso-2,6-diaminoheptanedioate + ATP + UDP-N-acetylmuramate → ADP + H+ + Phosphate + UDP-N-acetylmuramoyl-L-alanyl-D-gamma-glutamyl-meso-2,6-diaminopimelate | cytosol | - | WP_090196235.1 | -
AGMt2pp: GlcNAc-anhMurNAc transport in via proton symport (periplasm) | N-Acetyl-D-glucosamine(anhydrous)N-Acetylmuramic acid [periplasm] + H+ [periplasm] → N-Acetyl-D-glucosamine(anhydrous)N-Acetylmuramic acid [cytosol] + H+ [cytosol] | several | - | WP_090193050.1 | -
AGMH: N-Acetyl-D-glucosamine(anhydrous)N-Acetylmuramyl beta -1,4-N-acetylglucosaminidase | N-Acetyl-D-glucosamine(anhydrous)N-Acetylmuramic acid + H2O → N-Acetyl-D-glucosamine + 1,6-anhydrous-N-Acetylmuramate | cytosol | - | WP_090195143.1 | -
ACGAMK: N-acetylglucosamine kinase | N-Acetyl-D-glucosamine + ATP → N-Acetyl-D-glucosamine 6-phosphate + ADP + H+ | cytosol | 2.7.1.59 | - | -
ANHMK: 1,6-anhydrous-N-Acetylmuramate kinase | 1,6-anhydrous-N-Acetylmuramate + ATP + H2O → N-acetylmuramate 6-phosphate + ADP + H+ | cytosol | - | WP_090192637.1 | -
AGM3Pt2pp: GlcNAc-anhMurNAc tripeptide transport in via proton symport (periplasm) | N-Acetyl-D-glucosamine(anhydrous)N-Acetylmuramyl-tripeptide [periplasm] + H+ [periplasm] → N-Acetyl-D-glucosamine(anhydrous)N-Acetylmuramyl-tripeptide [cytosol] + H+ [cytosol] | several | - | WP_090193050.1 | -
AGM3PA: N-Acetyl-D-glucosamine(anhydrous)N-Acetylmuramyl-tripeptide amidase | N-Acetyl-D-glucosamine(anhydrous)N-Acetylmuramyl-tripeptide + H2O → L-alanine-D-glutamate-meso-2,6-diaminoheptanedioate + N-Acetyl-D-glucosamine(anhydrous)N-Acetylmuramic acid | cytosol | - | WP_090192822.1 | -
AGM3PH: N-Acetyl-D-glucosamine(anhydrous)N-Acetylmuramyl-tripeptide beta -1,4-N-acetylglucosaminidase | N-Acetyl-D-glucosamine(anhydrous)N-Acetylmuramyl-tripeptide + H2O → N-Acetyl-D-glucosamine + 1,6-anhydrous-N-Acetylmuramyl-tripeptide | cytosol | - | WP_090195143.1 | -
AM3PA: Anhydrous-N-Acetylmuramyl-tripeptide amidase | 1,6-anhydrous-N-Acetylmuramyl-tripeptide + H2O → L-alanine-D-glutamate-meso-2,6-diaminoheptanedioate + 1,6-anhydrous-N-Acetylmuramate | cytosol | - | WP_090192822.1 | -
AGM4Pt2pp: GlcNAc-anhMurNAc tetrapeptide transport in via proton symport (periplasm) | N-Acetyl-D-glucosamine(anhydrous)N-Acetylmuramyl-tetrapeptide [periplasm] + H+ [periplasm] → N-Acetyl-D-glucosamine(anhydrous)N-Acetylmuramyl-tetrapeptide [cytosol] + H+ [cytosol] | several | - | WP_090193050.1 | -
AGM4PA: N-Acetyl-D-glucosamine(anhydrous)N-Acetylmuramyl-tetrapeptide amidase | N-Acetyl-D-glucosamine(anhydrous)N-Acetylmuramyl-tetrapeptide + H2O → L-alanine-D-glutamate-meso-2,6-diaminoheptanedioate-D-alanine + N-Acetyl-D-glucosamine(anhydrous)N-Acetylmuramic acid | cytosol | - | WP_090192822.1 | -
UM4PL: UDP-N-acetylmuramate:L-alanyl-gamma-D-glutamyl-meso-diaminopimelate-D-alanine ligase | L-alanine-D-glutamate-meso-2,6-diaminoheptanedioate-D-alanine + ATP + UDP-N-acetylmuramate → ADP + H+ + Phosphate + UDP-N-acetylmuramoyl-L-alanyl-D-gamma-glutamyl-meso-2,6-diaminopimelate-D-alanine | cytosol | - | WP_090196235.1 | -
UM4PCP: UDP-N-acetylmuramoyl-L-alanyl-D-gamma-glutamyl-meso-2,6-diaminopimelate-D-alanine L,D-carboxypeptidase | H2O + UDP-N-acetylmuramoyl-L-alanyl-D-gamma-glutamyl-meso-2,6-diaminopimelate-D-alanine → D-Alanine + UDP-N-acetylmuramoyl-L-alanyl-D-gamma-glutamyl-meso-2,6-diaminopimelate | cytosol | - | - | -
AGM4PH: N-Acetyl-D-glucosamine(anhydrous)N-Acetylmuramyl-tetrapeptide beta -1,4-N-acetylglucosaminidase | N-Acetyl-D-glucosamine(anhydrous)N-Acetylmuramyl-tetrapeptide + H2O → N-Acetyl-D-glucosamine + 1,6-anhydrous-N-Acetylmuramyl-tetrapeptide | cytosol | - | WP_090195143.1 | -
AM4PA: Anhydrous-N-Acetylmuramyl-tetrapeptide amidase | 1,6-anhydrous-N-Acetylmuramyl-tetrapeptide + H2O → L-alanine-D-glutamate-meso-2,6-diaminoheptanedioate-D-alanine + 1,6-anhydrous-N-Acetylmuramate | cytosol | - | WP_090192822.1 | -
MDDEP3pp: Murein D,D-endopeptidase (murein5px4p) (periplasm) | H2O + Two disacharide linked murein units, pentapeptide crosslinked tetrapeptide (A2pm->D-ala) (middle of chain) → Two linked disacharide pentapeptide and tetrapeptide murein units (uncrosslinked, middle of chain) | periplasm | - | WP_090198044.1 or WP_090198686.1 | -
MDDEP4pp: Murein D,D-endopeptidase (murein4px4px4p) (periplasm) | H2O + Three disacharide linked murein units (tetrapeptide crosslinked tetrapeptide (A2pm->D-ala) & tetrapeptide corsslinked tetrapeptide (A2pm->D-ala)) (middle of chain) → Three disacharide linked murein units (tetrapeptide crosslinked tetrapeptide (A2pm->D-ala), one uncrosslinked tetrapaptide) (middle of chain) | periplasm | - | WP_090198044.1 or WP_090198686.1 | -
MLTGY4pp: Murein lytic transglycosylase (murein4px4p4p) (periplasm) | Three disacharide linked murein units (tetrapeptide crosslinked tetrapeptide (A2pm->D-ala), one uncrosslinked tetrapaptide) (middle of chain) → N-Acetyl-D-glucosamine(anhydrous)N-Acetylmuramyl-tetrapeptide + Two disacharide linked murein units, tetrapeptide corsslinked tetrapeptide (A2pm->D-ala) (middle of chain) | periplasm | - | WP_090192717.1 or WP_090192745.1 or WP_090193683.1 or WP_090195186.1 or WP_090195406.1 or WP_090198577.1 | -
MDDEP1pp: Murein D,D-endopeptidase (murein4px4p) (periplasm) | H2O + Two disacharide linked murein units, tetrapeptide corsslinked tetrapeptide (A2pm->D-ala) (middle of chain) → Two linked disacharide tetrapeptide murein units (uncrosslinked, middle of chain) | periplasm | - | WP_090198044.1 or WP_090198686.1 | -
MLTGY1pp: Murein lytic transglycosylase (murein4p4p) (periplasm) | Two linked disacharide tetrapeptide murein units (uncrosslinked, middle of chain) → 2 N-Acetyl-D-glucosamine(anhydrous)N-Acetylmuramyl-tetrapeptide | periplasm | - | WP_090192717.1 or WP_090192745.1 or WP_090193683.1 or WP_090195186.1 or WP_090195406.1 or WP_090198577.1 | -
MLDEP1pp: Murein L,D-endopeptidase (murein3px3p) (periplasm) | H2O + Two disacharide linked murein units, tripeptide crosslinked tripeptide (A2pm->A2pm) (middle of chain) → Two linked disacharide tripeptide murein units (uncrosslinked, middle of chain) | periplasm | - | WP_090192587.1 or WP_090192638.1 or WP_090195008.1 or WP_090196810.1 or WP_090196986.1 or WP_090196989.1 | -
MLTGY3pp: Murein lytic transglycosylase (murein3p3p) (periplasm) | Two linked disacharide tripeptide murein units (uncrosslinked, middle of chain) → 2 N-Acetyl-D-glucosamine(anhydrous)N-Acetylmuramyl-tripeptide | periplasm | - | WP_090192717.1 or WP_090192745.1 or WP_090193683.1 or WP_090195186.1 or WP_090195406.1 or WP_090198577.1 | -
MLDEP2pp: Murein L,D-endopeptidase (murein5px3p) (periplasm) | H2O + Two disacharide linked murein units, pentapeptide corsslinked tripeptide (A2pm->A2pm) (middle of chain) → Two linked disacharide pentapeptide and tripeptide murein units (uncrosslinked, middle of chain) | periplasm | - | WP_090192587.1 or WP_090192638.1 or WP_090195008.1 or WP_090196810.1 or WP_090196986.1 or WP_090196989.1 | -

Genes: WP_090192822.1, WP_090196353.1, WP_090195143.1, WP_090193050.1, WP_090192637.1, WP_090198044.1, WP_090198686.1, WP_090192587.1, WP_090192638.1, WP_090195008.1, WP_090196810.1, WP_090196986.1, WP_090196989.1, WP_090192717.1, WP_090192745.1, WP_090193683.1, WP_090195186.1, WP_090195406.1, WP_090198577.1, WP_090196235.1